# Pentose and glucuronate interconversions - Bombus vancouverensis nearcticus
KEGG pathway bvan00040
Organism: Bombus vancouverensis nearcticus (Eukaryotes > Animals > Insects > Hymenoptera)
Projected from a reference pathway through KEGG orthologs, so not all of it need apply to this organism.
Class: Metabolism > Carbohydrate metabolism

## Glucuronate pathway (uronate pathway) (module M00014, complete in this genome)
Step 1: UDP-glucose <=> UDP-glucuronate. UDP-glucose + H2O + 2 NAD+ <=> UDP-glucuronate + 2 NADH + 2 H+ (R00286, EC 1.1.1.22). Catalysed by UDPglucose 6-dehydrogenase: sgl (117163980).
Step 2: UDP-glucuronate <=> beta-D-Glucuronoside. UDP-glucuronate + ROH <=> UDP + beta-D-Glucuronoside (R01383, EC 2.4.1.17). Catalysed by glucuronosyltransferase: 117155840, 117155894, 117156842, 117156843, 117156844, 117157871, 117160582.
Step 3: beta-D-Glucuronoside => D-Glucuronate. H2O + beta-D-Glucuronoside <=> D-Glucuronate + Alcohol (R01478, EC 3.2.1.31). Catalysed by beta-glucuronidase: 117158824.
Step 4: D-Glucuronate <=> L-Gulonate. L-Gulonate + NADP+ <=> D-Glucuronate + NADPH + H+ (R01481, EC 1.1.1.2). Catalysed by alcohol dehydrogenase (NADP+): 117155238, 117156278.
Step 5: L-Gulonate <=> 3-Dehydro-L-gulonate. L-Gulonate + NAD+ <=> 3-Dehydro-L-gulonate + NADH + H+ (R02640, EC 1.1.1.45). Catalysed by L-gulonate 3-dehydrogenase: Had1 (117157796).
Step 6: 3-Dehydro-L-gulonate <=> L-Xylulose. 3-Dehydro-L-gulonate <=> L-Xylulose + CO2 (R01905, EC 4.1.1.34). Catalysed by dehydro-L-gulonate decarboxylase: 117157530.
Step 7: L-Xylulose <=> Xylitol. Xylitol + NADP+ <=> L-Xylulose + NADPH + H+ (R01904, EC 1.1.1.10). Catalysed by L-xylulose reductase: 117153659.
Step 8: Xylitol <=> D-Xylulose. Xylitol + NAD+ <=> D-Xylulose + NADH + H+ (R01896, EC 1.1.1.14). Catalysed by L-iditol 2-dehydrogenase: 117160091.
Step 9: D-Xylulose <=> D-Xylulose 5-phosphate. ATP + D-Xylulose <=> ADP + D-Xylulose 5-phosphate (R01639, EC 2.7.1.17). Catalysed by xylulokinase: 117155924.

## Further reactions
D-Glucose 1-phosphate => UDP-glucose. UTP + D-Glucose 1-phosphate <=> Diphosphate + UDP-glucose (R00289, EC 2.7.7.9). Catalysed by UTP--glucose-1-phosphate uridylyltransferase: UGP (117154601).
Xylitol <=> D-Xylose. Xylitol + NADP+ <=> D-Xylose + NADPH + H+ (R01431, EC 1.1.1.21). Catalysed by aldehyde reductase: 117164404, 117164406, 117164407.
D-Xylose => D-Xylonolactone. D-Xylose + NADP+ <=> D-Xylonolactone + NADPH + H+ (R01430, EC 1.1.1.179). Catalysed by dihydrodiol dehydrogenase / D-xylose 1-dehydrogenase (NADP): 117162323.
D-Ribulose 5-phosphate <=> D-Xylulose 5-phosphate (R01529, EC 5.1.3.1). Catalysed by ribulose-phosphate 3-epimerase: Rpe (117166510).
D-Ribulose <=> D-Ribulose 5-phosphate. ATP + D-Ribulose <=> ADP + D-Ribulose 5-phosphate (R01526, EC 2.7.1.47). Catalysed by D-ribulokinase: 117156234.
L-Arabitol <=> L-Arabinose. L-Arabitol + NAD+ <=> L-Arabinose + NADH + H+ (R01758, EC 1.1.1.21). Catalysed by aldehyde reductase: 117164404, 117164406, 117164407.
L-Arabitol <=> L-Arabinose. L-Arabitol + NADP+ <=> L-Arabinose + NADPH + H+ (R01759, EC 1.1.1.21). Catalysed by aldehyde reductase: 117164404, 117164406, 117164407.

## Modules complete in this genome
Glucuronate pathway (uronate pathway) (M00014)
